L-cysteine biosynthesis in Klebsiella michiganensis KCTC 1686

Class: Amino-acid biosynthesis. Proteins placed by automatic annotation (unreviewed entries).

Sub-pathway: L-cysteine from L-serine
Step 1 of 2: serine O-acetyltransferase (EC 2.3.1.30). Genes: cysE (KOX_05805, A0A0H3H384)
  L-serine + acetyl-CoA = O-acetyl-L-serine + CoA [RHEA:24560]
Step 2 of 2: cysteine synthase (EC 2.5.1.47). Genes: KOX_26835 (A0A0H3HKA7), cysM (KOX_26885, A0A0H3HKB4)
  O-acetyl-L-serine + hydrogen sulfide = L-cysteine + acetate [RHEA:14829]
